Erythritol degradation in Pelagibacterium halotolerans B2

Class: Carbohydrate metabolism. Proteins placed by automatic annotation (unreviewed entries).

Member: L-erythrulose-1-phosphate isomerase (EC 5.3.1.33). Genes: tpiA (KKY_1376, G4R8Y1)
  L-erythrulose 1-phosphate = D-erythrulose 4-phosphate [RHEA:49588]
